Organism: Acetomicrobium mobile DSM 13181. Proteins placed by automatic annotation (unreviewed entries).

Sub-pathway: L-serine from 3-phospho-D-glycerate
Step 1 of 3: phosphoglycerate dehydrogenase (EC 1.1.1.95); 2-oxoglutarate reductase (EC 1.1.1.399). Genes: Anamo_2076 (I4BZF1)
  (2R)-3-phosphoglycerate + NAD(+) = 3-phosphooxypyruvate + NADH + H(+) [RHEA:12641]
  (R)-2-hydroxyglutarate + NAD(+) = 2-oxoglutarate + NADH + H(+) [RHEA:49612]

Pathway: L-serine biosynthesis (amino-acid biosynthesis) in Acetomicrobium mobile DSM 13181.
